# Lipoic acid metabolism - Thermosynechococcus vestitus
KEGG pathway tel00785
Organism: Thermosynechococcus vestitus (Prokaryotes > Bacteria > Cyanobacteriota > Thermosynechococcus)
Genes are placed on KEGG's reference pathway by orthology. The organism may not use every step.
Class: Metabolism > Metabolism of cofactors and vitamins

[Pyruvate oxidation, pyruvate => acetyl-CoA (module M00307, complete in this genome)]
1) Pyruvate + Thiamin diphosphate => 2-(alpha-Hydroxyethyl)thiamine diphosphate. Pyruvate + Thiamin diphosphate <=> 2-(alpha-Hydroxyethyl)thiamine diphosphate + CO2 (R00014, EC 1.2.4.1). Catalysed by pyruvate dehydrogenase E1 component subunit alpha: tlr1169; pyruvate dehydrogenase E1 component subunit beta: tll0204.
2) 2-(alpha-Hydroxyethyl)thiamine diphosphate + Enzyme N6-(lipoyl)lysine <=> [Dihydrolipoyllysine-residue acetyltransferase] S-acetyldihydrolipoyllysine + Thiamin diphosphate (R03270, EC 1.2.4.1). Catalysed by pyruvate dehydrogenase E1 component subunit alpha: tlr1169; pyruvate dehydrogenase E1 component subunit beta: tll0204.
3) [Dihydrolipoyllysine-residue acetyltransferase] S-acetyldihydrolipoyllysine => Acetyl-CoA + Enzyme N6-(dihydrolipoyl)lysine. Acetyl-CoA + Enzyme N6-(dihydrolipoyl)lysine <=> CoA + [Dihydrolipoyllysine-residue acetyltransferase] S-acetyldihydrolipoyllysine (R02569, EC 2.3.1.12). Catalysed by pyruvate dehydrogenase E2 component (dihydrolipoyllysine-residue acetyltransferase): tll1299.
* Alternative to steps 1-3: Pyruvate => Acetyl-CoA. Pyruvate + CoA + NAD+ <=> Acetyl-CoA + CO2 + NADH + H+ (R00209, EC 1.2.1.104). Catalysed by pyruvate dehydrogenase E1 component subunit alpha: tlr1169; pyruvate dehydrogenase E1 component subunit beta: tll0204; dihydrolipoyl dehydrogenase: tll0868; pyruvate dehydrogenase E2 component (dihydrolipoyllysine-residue acetyltransferase): tll1299.
4) Enzyme N6-(dihydrolipoyl)lysine <=> Enzyme N6-(lipoyl)lysine. Enzyme N6-(dihydrolipoyl)lysine + NAD+ <=> Enzyme N6-(lipoyl)lysine + NADH + H+ (R07618, EC 1.8.1.4). Catalysed by dihydrolipoyl dehydrogenase: tll0868.

[Lipoic acid biosynthesis, plants and bacteria, octanoyl-ACP => dihydrolipoyl-E2/H (module M00881, complete in this genome)]
1) Octanoyl-[acp] => [Lipoyl-carrier protein E2]-N6-octanoyl-L-lysine. Octanoyl-[acp] + Lipoyl-carrier protein E2 <=> [Lipoyl-carrier protein E2]-N6-octanoyl-L-lysine + Acyl-carrier protein (R12427, EC 2.3.1.181). Catalysed by lipoyl(octanoyl) transferase: tll0832.
2) [Lipoyl-carrier protein E2]-N6-octanoyl-L-lysine => Enzyme N6-(dihydrolipoyl)lysine. [Lipoyl-carrier protein E2]-N6-octanoyl-L-lysine + [Fe-S] cluster scaffold protein carrying a [4Fe-4S]2+ cluster + 2 S-Adenosyl-L-methionine + 2 Reduced [2Fe-2S] ferredoxin + 8 H+ <=> Enzyme N6-(dihydrolipoyl)lysine + [Fe-S] cluster scaffold protein + 2 Hydrogen sulfide + 4 Fe2+ + 2 L-Methionine + 2 5'-Deoxyadenosine + 2 Oxidized [2Fe-2S] ferredoxin (R12423, EC 2.8.1.8). Catalysed by lipoyl synthase: tll0574, tlr0613.
3) From the substrate of step 1: Octanoyl-[acp] => [Glycine cleavage system H]-N6-octanoyl-L-lysine. Octanoyl-[acp] + Glycine cleavage system H <=> [Glycine cleavage system H]-N6-octanoyl-L-lysine + Acyl-carrier protein (R12428, EC 2.3.1.181). Catalysed by lipoyl(octanoyl) transferase: tll0832.
4) [Glycine cleavage system H]-N6-octanoyl-L-lysine => Dihydrolipoylprotein. [Glycine cleavage system H]-N6-octanoyl-L-lysine + [Fe-S] cluster scaffold protein carrying a [4Fe-4S]2+ cluster + 2 S-Adenosyl-L-methionine + 2 Reduced [2Fe-2S] ferredoxin + 8 H+ <=> Dihydrolipoylprotein + [Fe-S] cluster scaffold protein + 2 Hydrogen sulfide + 4 Fe2+ + 2 L-Methionine + 2 5'-Deoxyadenosine + 2 Oxidized [2Fe-2S] ferredoxin (R12424, EC 2.8.1.8). Catalysed by lipoyl synthase: tll0574, tlr0613.

[Glycine cleavage system (module M00621, complete in this genome)]
1) Glycine + Lipoylprotein <=> [Protein]-S8-aminomethyldihydrolipoyllysine + CO2 (R03425, EC 1.4.4.2). Catalysed by glycine cleavage system P protein (glycine dehydrogenase): tll1603.
2) [Protein]-S8-aminomethyldihydrolipoyllysine + Tetrahydrofolate <=> Dihydrolipoylprotein + 5,10-Methylenetetrahydrofolate + Ammonia (R04125, EC 2.1.2.10). Catalysed by glycine cleavage system T protein (aminomethyltransferase): ORF_ID:tll0745 (tll0745).
3) Dihydrolipoylprotein <=> Lipoylprotein. Dihydrolipoylprotein + NAD+ <=> Lipoylprotein + NADH + H+ (R03815, EC 1.8.1.4). Catalysed by dihydrolipoyl dehydrogenase: tll0868.
4) From the substrate of step 2: Glycine + Tetrahydrofolate => Ammonia + 5,10-Methylenetetrahydrofolate. Glycine + Tetrahydrofolate + NAD+ <=> 5,10-Methylenetetrahydrofolate + Ammonia + CO2 + NADH + H+ (R01221, EC 1.4.1.27). Catalysed by glycine cleavage system P protein (glycine dehydrogenase): tll1603; dihydrolipoyl dehydrogenase: tll0868; glycine cleavage system T protein (aminomethyltransferase): ORF_ID:tll0745; glycine cleavage system H protein: tlr1678.

[Further reactions]
* (R)-Lipoate => Lipoyl-AMP. ATP + (R)-Lipoate <=> Diphosphate + Lipoyl-AMP (R07770, EC 6.3.1.20). Catalysed by lipoate---protein ligase: ORF_ID:tlr0228 (tlr0228).
* Octanoic acid => [Lipoyl-carrier protein E2]-N6-octanoyl-L-lysine. ATP + Octanoic acid + Lipoyl-carrier protein E2 <=> [Lipoyl-carrier protein E2]-N6-octanoyl-L-lysine + AMP + Diphosphate (R12429, EC 6.3.1.20). Catalysed by lipoate---protein ligase: ORF_ID:tlr0228.
* (R)-Lipoate => Lipoylprotein. ATP + (R)-Lipoate + Glycine cleavage system H <=> Lipoylprotein + AMP + Diphosphate (R12433, EC 6.3.1.20). Catalysed by lipoate---protein ligase: ORF_ID:tlr0228.
* Dihydrolipoate => Dihydrolipoyl-AMP. ATP + Dihydrolipoate <=> Dihydrolipoyl-AMP + Diphosphate (R12434). Catalysed by lipoate---protein ligase: ORF_ID:tlr0228.
* (R)-Lipoate => Enzyme N6-(lipoyl)lysine. ATP + (R)-Lipoate + Lipoyl-carrier protein E2 <=> Enzyme N6-(lipoyl)lysine + AMP + Diphosphate (R12449, EC 6.3.1.20). Catalysed by lipoate---protein ligase: ORF_ID:tlr0228.

[Modules complete in this genome]
* Glycine cleavage system (M00621)
* Pyruvate oxidation, pyruvate => acetyl-CoA (M00307)
* Lipoic acid biosynthesis, plants and bacteria, octanoyl-ACP => dihydrolipoyl-E2/H (M00881)
